MapMan bin: Lipid metabolism > glycerolipid biosynthesis > phosphatidylethanolamine
Species: Olea europaea
Database: MapMan bin assignment (PLAZA 5.0)
Identifier: 5.2.4
Parent bin: Lipid metabolism > glycerolipid biosynthesis
Child terms with annotated genes: Lipid metabolism > glycerolipid biosynthesis > phosphatidylethanolamine > CDP-ethanolamine pathway (6); Lipid metabolism > glycerolipid biosynthesis > phosphatidylethanolamine > extramitochondrial phosphatidylserine decarboxylation pathway (3); Lipid metabolism > glycerolipid biosynthesis > phosphatidylethanolamine > mitochondrial phosphatidylserine decarboxylation pathway (5); Lipid metabolism > glycerolipid biosynthesis > phosphatidylethanolamine > lyso-phosphatidylethanolamine acyltransferase (LPEAT) (4)

Lipid metabolism > glycerolipid biosynthesis > phosphatidylethanolamine > CDP-ethanolamine pathway (6):
- Oeu026915.3
- Oeu054562.1
- Oeu027960.3
- Oeu024129.1
- Oeu011823.1
- Oeu046017.1

Lipid metabolism > glycerolipid biosynthesis > phosphatidylethanolamine > extramitochondrial phosphatidylserine decarboxylation pathway (3):
Oeu047368.1, Oeu047369.1, Oeu037206.2

Lipid metabolism > glycerolipid biosynthesis > phosphatidylethanolamine > mitochondrial phosphatidylserine decarboxylation pathway (5):
Oeu032059.1, Oeu034195.1, Oeu035742.1, Oeu044957.1, Oeu052048.1

Lipid metabolism > glycerolipid biosynthesis > phosphatidylethanolamine > lyso-phosphatidylethanolamine acyltransferase (LPEAT) (4):
- Oeu058604.1
- Oeu024431.2
- Oeu059219.1
- Oeu009862.2
